Pathway: RNA polymerase - Agrobacterium fabrum
KEGG pathway atu03020
Organism: Agrobacterium fabrum (Prokaryotes > Bacteria > Alphaproteobacteria > Agrobacterium)
Genes are placed on KEGG's reference pathway by orthology. The organism may not use every step.
Class: Genetic Information Processing > Transcription

Genes
* rpoB (Atu1956): DNA-directed RNA polymerase beta chain [K03043; EC 2.7.7.6]
* rpoC (Atu1955): DNA-directed RNA polymerase beta' chain [K03046; EC 2.7.7.6]
* rpoA (Atu1923): DNA-directed RNA polymerase alpha subunit [K03040; EC 2.7.7.6]
* rnpO (Atu1029): DNA-directed RNA polymerase omega subunit [K03060; EC 2.7.7.6]
